MapMan bin: Protein biosynthesis > mRNA quality control > NMD Nonsense-Mediated Decay > co-effector protein (UPF2)
Species: Chlamydomonas reinhardtii
Database: MapMan bin assignment (PLAZA 5.0)
Identifier: 17.3.2.4
Parent bin: Protein biosynthesis > mRNA quality control > NMD Nonsense-Mediated Decay

Genes assigned to this bin (1):
- CHLRE_17g729250v5 (uncharacterized protein)
